NAD(+) biosynthesis in Centipeda infelix ATCC 43532

Class: Cofactor biosynthesis. Proteins placed by automatic annotation (unreviewed entries).

Sub-pathway: nicotinate D-ribonucleotide from nicotinate
Step 1 of 1: nicotinate phosphoribosyltransferase (EC 6.3.4.21). Genes: HMPREF9334_00162 (G5GLN1)
  5-phospho-alpha-D-ribose 1-diphosphate + nicotinate + ATP + H2O = nicotinate beta-D-ribonucleotide + ADP + phosphate + diphosphate [RHEA:36163]

Sub-pathway: deamido-NAD(+) from nicotinate D-ribonucleotide
Step 1 of 1: nicotinate-nucleotide adenylyltransferase (EC 2.7.7.18). Genes: nadD (HMPREF9334_00426, G5GME5)
  nicotinate beta-D-ribonucleotide + ATP + H(+) = deamido-NAD(+) + diphosphate [RHEA:22860]

Sub-pathway: NAD(+) from deamido-NAD(+) (L-Gln route)
Step 1 of 1: NAD(+) synthase (glutamine-hydrolyzing) (EC 6.3.5.1). Genes: HMPREF9334_01295 (G5GPW4)
  deamido-NAD(+) + L-glutamine + ATP + H2O = L-glutamate + AMP + diphosphate + NAD(+) + H(+) [RHEA:24384]
